# Lipid metabolism > glycerolipid metabolism > diacylglycerol biosynthesis > phosphatidate phosphatase (LPP-epsilon)

Organism: Lotus japonicus
Source: MapMan bin assignment (MapMan store resource 543)

Genes assigned to this bin (2):
- lotjagi4g1v0120200
- lotjagi2g1v0387500

Identifier: 5.2.2.4
Parent bin: Lipid metabolism > glycerolipid metabolism > diacylglycerol biosynthesis
